# ITPKC
Organism: Homo sapiens
Evidence: text mining, prediction, high-throughput screens or automatic expansion of pathway diagrams; not curated as such by hand
Identifier: Q96DU7
Protein name: Inositol-trisphosphate 3-kinase C

Text-mined or predicted regulation:
Transcription factors without a cited paper, each regulates transcription of ITPKC: CEBPA, E2F1, E2F4, EGR1, ETS1, FOXA1, HNF4A, TFAP2C [PAZAR, DoRothEA confidence D]; EP300, GTF2B, NR3C1, STAT3 [ENCODE-proximal]; STAT1 [ENCODE-proximal, PAZAR, DoRothEA confidence D]